Vesicle trafficking > endocytic trafficking > ESCRT-mediated sorting > ESCRT-I complex > auxiliary VPS23-interacting component SH3P2
Manihot esculenta, MapMan bin assignment (MapMan store resource 540)

Identifier: 22.3.1.1.4
Parent bin: Vesicle trafficking > endocytic trafficking > ESCRT-mediated sorting > ESCRT-I complex

Genes assigned to this bin (2):
- LOC110625502 (SH3 domain-containing protein 2)
- LOC110612747 (SH3 domain-containing protein 2)
